Organism: Cajanus Cajan
Source: PigeonpeaCyc enzyme list, placed on PMN pathways by enzyme name (computationally predicted pathway/genome database)

Reactions in order:
1. pyruvate + phosphate + ATP <=> H+ + phosphoenolpyruvate + AMP + diphosphate (EC 2.7.9.1)
   enzyme: pyruvate phosphate dikinase, encoded by CAJAN_04340.1
2. phosphoenolpyruvate + hydrogen carbonate => phosphate + oxaloacetate (EC 4.1.1.31)
   enzyme: phosphoenolpyruvate carboxylase, encoded by CAJAN_23871.1, CAJAN_28480.1, CAJAN_25424.1, CAJAN_24670.1, CAJAN_14425.1, CAJAN_42349.1
3. acetyl-CoA + H2O + oxaloacetate => citrate + coenzyme A + H+ (EC 2.3.3.3, 2.3.3.16, 2.3.3.1)
   enzyme: citrate synthase, encoded by CAJAN_31925.1, CAJAN_05850.1, CAJAN_14181.1
4. citrate <=> cis-aconitate + H2O (EC 4.2.1.3)
   enzyme: aconitase, encoded by CAJAN_12546.1, CAJAN_35316.1, CAJAN_27309.1, CAJAN_27320.1
5. cis-aconitate + H2O <=> D-threo-isocitrate (EC 4.2.1.3)
   enzyme: aconitase, encoded by CAJAN_12546.1, CAJAN_35316.1, CAJAN_27309.1, CAJAN_27320.1
6. D-threo-isocitrate + NADP+ <=> 2-oxoglutarate + CO2 + NADPH (EC 1.1.1.42)
   enzyme: isocitrate dehydrogenase, encoded by CAJAN_29415.1, CAJAN_12467.1, CAJAN_12911.1, CAJAN_31734.1, CAJAN_37716.1, CAJAN_41499.1, CAJAN_00991.1, CAJAN_02346.1
7. NAD+ + D-threo-isocitrate => 2-oxoglutarate + NADH + CO2 (EC 1.1.1.286, 1.1.1.41)
   enzyme: isocitrate dehydrogenase, encoded by CAJAN_29415.1, CAJAN_12467.1, CAJAN_12911.1, CAJAN_31734.1, CAJAN_37716.1, CAJAN_41499.1, CAJAN_00991.1, CAJAN_02346.1
   follows step 5
8. 2-oxoglutarate + L-glutamine + 2 reduced ferredoxin [iron-sulfur] cluster + 2 H+ => 2 L-glutamate + 2 oxidized ferredoxin [iron-sulfur] cluster (EC 1.4.7.1)
   enzyme: glutamate dehydrogenase (ferredoxin), encoded by CAJAN_30166.1
   follows step 6
9. ammonium + L-glutamate + ATP => H+ + L-glutamine + ADP + phosphate (EC 6.3.1.2)
   enzyme: glutamine synthetase, encoded by CAJAN_19601.1, CAJAN_38476.1, CAJAN_05277.1, CAJAN_06224.1, CAJAN_06232.1, CAJAN_06237.1, CAJAN_38610.1

Genes (30): CAJAN_04340.1, CAJAN_23871.1, CAJAN_28480.1, CAJAN_25424.1, CAJAN_24670.1, CAJAN_14425.1, CAJAN_42349.1, CAJAN_31925.1, CAJAN_05850.1, CAJAN_14181.1, CAJAN_12546.1, CAJAN_35316.1, CAJAN_27309.1, CAJAN_27320.1, CAJAN_29415.1, CAJAN_12467.1, CAJAN_12911.1, CAJAN_31734.1, CAJAN_37716.1, CAJAN_41499.1, CAJAN_00991.1, CAJAN_02346.1, CAJAN_30166.1, CAJAN_19601.1, CAJAN_38476.1, CAJAN_05277.1, CAJAN_06224.1, CAJAN_06232.1, CAJAN_06237.1, CAJAN_38610.1

The pathway described above is: L-glutamine biosynthesis III

Identifier: PWY-6549
Synonyms: L-glutamine biosynthesis (nitrogen remobilization from senescing leaves); glutamine biosynthesis (nitrogen remobilization from senescing leaves)
Pathway class: L-glutamine Biosynthesis
Linked pathways: pyruvate -> alanine degradation III
Evidence in the reference record: experimental
References: PMID 20202167

Summary (from the reference record of this pathway):
General Background In plants, the protein levels in seeds influence seed survival in natural settings and help determine the seeds' nutritional value and processing properties when they are grown for human and animal consumption. A large fraction of this protein content may be derived from the remobilization of nitrogen from proteins in senescing leaves [PMID 11244107, 16690166, 17244043]. This nitrogen can be transported in the form of amino acids, prinicipally glutamine, through the phloem. Improving the efficiency of this process could lead to the production of seed-based crops with higher protein levels [PMID 20202167]. One of the enzymes in this pathway, pyruvate, orthodiphosphate dikinase (PPDK), plays a prominent role in photosynthesis in C4 plants such as Zea mays (maize), yet it is also expressed in C3 plants, such as Arabidopsis thaliana col. This pathway may help to explain the physiological function of PPDK in C3 plants [PMID 20202167]. Interestingly, in all plant species studied to date, both a cytosolic and a chloroplastic isoform of the PPDK enzyme are generated from alternative promoters upstream of the same chromosomal locus. Over-expression of the cytosolic form of this enzyme in Arabidopsis during senescence can lead to an increase in seed weight and seed nitrogen content indicating that this form of the enzyme may be important for nitrogen remobilization [PMID 20202167]. About This Pathway Portions of this pathway likely occurs in several subcellular compartments, notably, the cytosol, mitochondria, and chloroplast. The pyruvate that initally feeds into this pathway may be derived from the deamination of some amino acids, such as threonine, glycine, serine, alanine, and cysteine. Starting with pyruvate, after the sequential activities of cytosolic PPDK and PEP carboxylase, the oxaloacetate (OAA) produced can flow into the TCA cycle in the mitochondria where it can be converted to citrate. The citrate may be metabolized in the mitochondria or the cytosol by aconitase. The subsequent transformation of isocitrate into 2-oxoglutarate can be catalyzed by NAD+-dependent isocitrate dehydrogenase in the mitochondria [PMID 16527867] or by NADP+-dependent isocitrate dehydrogenase in the cytosol [PMID 20199623, 20202167]. In the chloroplast, this 2-oxoglutarate carbon skeleton can then be transformed into a nitrogen-transporting amino acid by the activities of glutamate synthase and glutamine synthase. The resulting L-glutamine can then be exported to seeds through the phloem [PMID 20202167].
